Pathway: Caprolactam degradation - Magnetococcus marinus
KEGG pathway mgm00930
Organism: Magnetococcus marinus (Prokaryotes > Bacteria > other Pseudomonadota > Magnetococcus)
The steps and any description are KEGG's general ones. This genome's genes are matched to them by orthology.
Class: Metabolism > Xenobiotics biodegradation and metabolism

Reactions:
5-Carboxy-2-pentenoyl-CoA => (3S)-3-Hydroxyadipyl-CoA. 5-Carboxy-2-pentenoyl-CoA + H2O <=> (3S)-3-Hydroxyadipyl-CoA (R06942, EC 4.2.1.17). Catalysed by 3-hydroxyacyl-CoA dehydrogenase / enoyl-CoA hydratase / 3-hydroxybutyryl-CoA epimerase: Mmc1_3556.
(3S)-3-Hydroxyadipyl-CoA => 3-Oxoadipyl-CoA. (3S)-3-Hydroxyadipyl-CoA + NAD+ <=> 3-Oxoadipyl-CoA + NADH + H+ (R06941, EC 1.1.1.35). Catalysed by 3-hydroxyacyl-CoA dehydrogenase / enoyl-CoA hydratase / 3-hydroxybutyryl-CoA epimerase: Mmc1_3556.
